Organism: Mycobacteroides chelonae. Proteins placed by automatic annotation (unreviewed entries).

Sub-pathway: 2-amino-4-hydroxy-6-hydroxymethyl-7,8-dihydropteridine diphosphate from 7,8-dihydroneopterin triphosphate
Step 3 of 4: dihydroneopterin aldolase (EC 4.1.2.25); 7,8-dihydroneopterin oxygenase (EC 1.13.11.81). Genes: BKG84_09315 (A0A1S1M0J6)
  7,8-dihydroneopterin = 6-hydroxymethyl-7,8-dihydropterin + glycolaldehyde [RHEA:10540]
  7,8-dihydroneopterin + O2 = 7,8-dihydroxanthopterin + glycolaldehyde + formate + H(+) [RHEA:45332]
Step 4 of 4: 2-amino-4-hydroxy-6-hydroxymethyldihydropteridine diphosphokinase (EC 2.7.6.3). Genes: BKG84_09310 (A0A1S1M7Q6)
  6-hydroxymethyl-7,8-dihydropterin + ATP = (7,8-dihydropterin-6-yl)methyl diphosphate + AMP + H(+) [RHEA:11412]

Sub-pathway: 7,8-dihydrofolate from 2-amino-4-hydroxy-6-hydroxymethyl-7,8-dihydropteridine diphosphate and 4-aminobenzoate
Step 1 of 2: dihydropteroate synthase (EC 2.5.1.15). Genes: BKG84_09320 (A0A1S1M9I5)
  (7,8-dihydropterin-6-yl)methyl diphosphate + 4-aminobenzoate = 7,8-dihydropteroate + diphosphate [RHEA:19949]

Sub-pathway: 5,6,7,8-tetrahydrofolate from 7,8-dihydrofolate
Step 1 of 1: dihydrofolate reductase (EC 1.5.1.3). Genes: BKG84_23450 (A0A1S1LYW2)
  (6S)-5,6,7,8-tetrahydrofolate + NADP(+) = 7,8-dihydrofolate + NADPH + H(+) [RHEA:15009]

Pathway: tetrahydrofolate biosynthesis (cofactor biosynthesis) in Mycobacteroides chelonae.
